2003188.3 (emmamglass/ProbioticsAndWomensHealth): Drug metabolism - cytochrome P450
Organism: Parolsenella catena
6 reactions and 2 genes.
The model file names no subsystems; reactions are grouped by the subsystem or pathway that their identifiers have in BiGG, VMH, KEGG or MetaCyc, so a group may be only a fragment of its pathway.
Identifiers like sme:SM_b21110 are KEGG genes, often of other species, which seem to stand in for this genome's matching genes.

reaction | equation | compartment | EC | gene rule | PMID
Demethylcitalopram:Oxygen Oxidoreductase(Deaminating)(Flavin-Containing) | Demethylcitalopram + H2O + O2 → Methanamine + Citalopram aldehyde + H2O2 | cytosol | 1.4.3.4 | sme:SM_b21110 | -
Citalopram:oxygen oxidoreductase(deaminating)(flavin-containing) | Citalopram + H2O + O2 ⇌ (CH3)2NH + H2O2 + Citalopram aldehyde | cytosol | 1.4.3.4 | sme:SM_b21110 | -
Didemethylcitalopram:Oxygen Oxidoreductase(Deaminating)(Flavin-Containing) | Didemethylcitalopram + H2O + O2 → NH3 + H2O2 + Citalopram aldehyde | cytosol | 1.4.3.4 | sme:SM_b21110 | -
2-phenyl-1,3-propanediol monocarbamate:NAD+ oxidoreductase | 2-Phenyl-1,3-propanediol monocarbamate + NAD ⇌ 3-Carbamoyl-2-phenylpropionaldehyde + NADH + H+ | cytosol | 1.1.1.1 | med:MELS_0410 | -
4-hydroxy-5-phenyltetrahydro-1,3-oxazin-2-one:NAD+ oxidoreductase | 4-Hydroxy-5-phenyltetrahydro-1,3-oxazin-2-one + NAD → 5-Phenyl-1,3-oxazinane-2,4-dione + NADH + H+ | cytosol | 1.1.1.1 | med:MELS_0410 | -
alcophosphamide:NAD+ oxidoreductase | Aldophosphamide + NADH + H+ ⇌ Alcophosphamide + NAD | cytosol | 1.1.1.1 | med:MELS_0410 | -